Organism: Lolium perenne
Source: MapMan bin assignment (PLAZA 5.0)

Genes assigned to this bin (1):
- V3.Lp_chr7_0.1G7904

MapMan bin: RNA processing > pre-mRNA splicing > U2-type-intron-specific major spliceosome > U2 small nuclear ribonucleoprotein particle (snRNP) > pre-mRNA splicing factor (SPF30)
Identifier: 16.2.1.2.6
Parent bin: RNA processing > pre-mRNA splicing > U2-type-intron-specific major spliceosome > U2 small nuclear ribonucleoprotein particle (snRNP)
